A KEGG organism pathway
Organism: Paenibacillus dendritiformis (Prokaryotes > Bacteria > Bacilli > Paenibacillus)
Derived from the reference map by orthology, which does not show that the pathway is active here.
Only part of this genome's gene assignments is listed here.

## Reactions
UDP-glucose => UDP-glucuronate. UDP-glucose + H2O + 2 NAD+ <=> UDP-glucuronate + 2 NADH + 2 H+ (R00286, EC 1.1.1.22). Catalysed by UDPglucose 6-dehydrogenase: QJQ58_02210.
Ascorbate => L-Ascorbate 6-phosphate. Protein N(pi)-phospho-L-histidine + Ascorbate <=> Protein histidine + L-Ascorbate 6-phosphate (R07671, EC 2.7.1.194). Catalysed by ascorbate PTS system EIIA or EIIAB component: QJQ58_26620; ascorbate PTS system EIIB component: QJQ58_26615; ascorbate PTS system EIIC component: QJQ58_26610.
D-Glucuronolactone <=> D-Glucarate. D-Glucuronolactone + NAD+ + 2 H2O <=> D-Glucarate + NADH + H+ (R02957, EC 1.2.1.3). Catalysed by aldehyde dehydrogenase (NAD+): QJQ58_08105, QJQ58_15405.
2,5-Dioxopentanoate <=> 2-Oxoglutarate. 2,5-Dioxopentanoate + NADP+ + H2O <=> 2-Oxoglutarate + NADPH + H+ (R00264, EC 1.2.1.3). Catalysed by aldehyde dehydrogenase (NAD+): QJQ58_08105, QJQ58_15405.

The pathway described above: Ascorbate and aldarate metabolism - Paenibacillus dendritiformis
KEGG pathway pdy00053
Class: Metabolism > Carbohydrate metabolism
